# Phenylalanine, tyrosine and tryptophan biosynthesis - Mycobacteroides salmoniphilum
KEGG pathway msal00400
Organism: Mycobacteroides salmoniphilum (Prokaryotes > Bacteria > Actinomycetota > Mycobacteroides)
Derived from the reference map by orthology, which does not show that the pathway is active here.
Class: Metabolism > Amino acid metabolism

Shikimate pathway, phosphoenolpyruvate + erythrose-4P => chorismate (module M00022, partly present):
(1) Phosphoenolpyruvate + D-Erythrose 4-phosphate => 2-Dehydro-3-deoxy-D-arabino-heptonate 7-phosphate. Phosphoenolpyruvate + D-Erythrose 4-phosphate + H2O <=> 2-Dehydro-3-deoxy-D-arabino-heptonate 7-phosphate + Orthophosphate (R01826, EC 2.5.1.54). Catalysed by 3-deoxy-7-phosphoheptulonate synthase: aroH (DSM43276_00250), aroG (DSM43276_01780).
(2) 2-Dehydro-3-deoxy-D-arabino-heptonate 7-phosphate => 3-Dehydroquinate. 2-Dehydro-3-deoxy-D-arabino-heptonate 7-phosphate <=> 3-Dehydroquinate + Orthophosphate (R03083, EC 4.2.3.4). Catalysed by 3-dehydroquinate synthase: aroB (DSM43276_02556).
(3) 3-Dehydroquinate <=> 3-Dehydroshikimate. 3-Dehydroquinate <=> 3-Dehydroshikimate + H2O (R03084, EC 4.2.1.10). Catalysed by 3-dehydroquinate dehydratase II: aroQ (DSM43276_02555).
(4) 3-Dehydroshikimate <=> Shikimate. Reaction R02413. No gene is listed for this step.
(5) Shikimate => Shikimate 3-phosphate. ATP + Shikimate <=> ADP + Shikimate 3-phosphate (R02412, EC 2.7.1.71). Catalysed by shikimate kinase: aroK_1 (DSM43276_02557).
(6) Shikimate 3-phosphate <=> 5-O-(1-Carboxyvinyl)-3-phosphoshikimate. Phosphoenolpyruvate + Shikimate 3-phosphate <=> Orthophosphate + 5-O-(1-Carboxyvinyl)-3-phosphoshikimate (R03460, EC 2.5.1.19). Catalysed by 3-phosphoshikimate 1-carboxyvinyltransferase: aroA (DSM43276_03371).
(7) 5-O-(1-Carboxyvinyl)-3-phosphoshikimate => Chorismate. 5-O-(1-Carboxyvinyl)-3-phosphoshikimate <=> Chorismate + Orthophosphate (R01714, EC 4.2.3.5). Catalysed by chorismate synthase: aroC (DSM43276_02558).

Tryptophan biosynthesis, chorismate => tryptophan (module M00023, partly present):
(1) Chorismate => Anthranilate. Chorismate + Ammonia <=> Anthranilate + Pyruvate + H2O (R00985, EC 4.1.3.27). Catalysed by anthranilate synthase component I: trpE_2 (DSM43276_02349). Alternatively: Chorismate + L-Glutamine <=> Anthranilate + Pyruvate + L-Glutamate (R00986, EC 4.1.3.27). Catalysed by anthranilate synthase component I: trpE_2.
(2) Anthranilate <=> N-(5-Phospho-D-ribosyl)anthranilate. N-(5-Phospho-D-ribosyl)anthranilate + Diphosphate <=> Anthranilate + 5-Phospho-alpha-D-ribose 1-diphosphate (R01073, EC 2.4.2.18). Catalysed by anthranilate phosphoribosyltransferase: trpD (DSM43276_01764).
(3) N-(5-Phospho-D-ribosyl)anthranilate <=> 1-(2-Carboxyphenylamino)-1-deoxy-D-ribulose 5-phosphate (R03509, EC 5.3.1.24). Catalysed by phosphoribosylanthranilate isomerase: trpF (DSM43276_02276); phosphoribosyl isomerase A: priA_1 (DSM43276_02358).
(4) 1-(2-Carboxyphenylamino)-1-deoxy-D-ribulose 5-phosphate <=> Indoleglycerol phosphate. 1-(2-Carboxyphenylamino)-1-deoxy-D-ribulose 5-phosphate <=> Indoleglycerol phosphate + CO2 + H2O (R03508, EC 4.1.1.48). Catalysed by indole-3-glycerol phosphate synthase: trpC (DSM43276_02347).
(5) Indoleglycerol phosphate <=> L-Tryptophan. L-Serine + Indoleglycerol phosphate <=> L-Tryptophan + D-Glyceraldehyde 3-phosphate + H2O (R02722, EC 4.2.1.20). Catalysed by tryptophan synthase alpha chain: trpA (DSM43276_02345); tryptophan synthase beta chain: trpB (DSM43276_02346).

Phenylalanine biosynthesis, chorismate => phenylpyruvate => phenylalanine (module M00024, partly present):
(1) Chorismate <=> Prephenate (R01715, EC 5.4.99.5). Catalysed by chorismate mutase: DSM43276_00927.
(2) Prephenate => Phenylpyruvate. Prephenate <=> Phenylpyruvate + H2O + CO2 (R01373, EC 4.2.1.51). Catalysed by prephenate dehydratase: pheA (DSM43276_00115).
(3) Phenylpyruvate <=> L-Phenylalanine. L-Phenylalanine + 2-Oxoglutarate <=> Phenylpyruvate + L-Glutamate (R00694, EC 2.6.1.9). Catalysed by histidinol-phosphate aminotransferase: pat_1 (DSM43276_00196), cobD (DSM43276_01697), pat_2 (DSM43276_01883), hisC (DSM43276_02361).

Tyrosine biosynthesis, chorismate => HPP => tyrosine (module M00025, partly present):
(1) Chorismate <=> Prephenate. Reaction R01715 (DSM43276_00927), as in step 1 of module M00024.
(2) Prephenate <=> 3-(4-Hydroxyphenyl)pyruvate. Prephenate + NAD+ <=> 3-(4-Hydroxyphenyl)pyruvate + CO2 + NADH + H+ (R01728, EC 1.3.1.12). Catalysed by prephenate dehydrogenase: DSM43276_00221.
(3) 3-(4-Hydroxyphenyl)pyruvate <=> L-Tyrosine. L-Tyrosine + 2-Oxoglutarate <=> 3-(4-Hydroxyphenyl)pyruvate + L-Glutamate (R00734, EC 2.6.1.9). Catalysed by histidinol-phosphate aminotransferase: pat_1, cobD, pat_2, hisC.

Further reactions:
- L-Arogenate => L-Phenylalanine. L-Arogenate <=> L-Phenylalanine + H2O + CO2 (R00691, EC 4.2.1.51). Catalysed by prephenate dehydratase: pheA.
- Indoleglycerol phosphate <=> Indole. Indoleglycerol phosphate <=> Indole + D-Glyceraldehyde 3-phosphate (R02340, EC 4.2.1.20). Catalysed by tryptophan synthase alpha chain: trpA; tryptophan synthase beta chain: trpB.
- Indole => L-Tryptophan. L-Serine + Indole <=> L-Tryptophan + H2O (R00674, EC 4.2.1.20). Catalysed by tryptophan synthase alpha chain: trpA; tryptophan synthase beta chain: trpB.
